Organism: Cotesia congregata. Proteins placed by automatic annotation (unreviewed entries).

Member: heparosan-N-sulfate-glucuronate 5-epimerase (EC 5.1.3.17). Genes: HICCMSTLAB_LOCUS5533 (A0A8J2MGI1)
  [heparosan-N-sulfate](n) = [heparan-N-sulfate](n) [RHEA:20197]
Other members. Genes: HICCMSTLAB_LOCUS12807 (A0A8J2HNK4)

Pathway: heparin biosynthesis (glycan metabolism) in Cotesia congregata.
